Organism: Ligilactobacillus salitolerans. Proteins placed by automatic annotation (unreviewed entries).

Member: UTP--glucose-1-phosphate uridylyltransferase (EC 2.7.7.9). Genes: galU (LFYK43_18950, A0A401IV98)
  alpha-D-glucose 1-phosphate + UTP + H(+) = UDP-alpha-D-glucose + diphosphate [RHEA:19889]

Pathway: nucleotide-sugar metabolism (carbohydrate metabolism) in Ligilactobacillus salitolerans.
